Phenylacetate degradation in Streptomyces cyaneogriseus subsp. noncyanogenus

Class: Aromatic compound metabolism. Proteins placed by automatic annotation (unreviewed entries).

Member: phenylacetate--CoA ligase (EC 6.2.1.30). Genes: TU94_02155 (A0A0C5FLD9)
  2-phenylacetate + ATP + CoA = phenylacetyl-CoA + AMP + diphosphate [RHEA:20956]
